Organism: Beta vulgaris
Source: MapMan bin assignment (PLAZA 5.0)

Genes assigned to this bin (2):
- EL10Ac5g11114
- EL10As6g23676

MapMan bin: Chromatin organisation > nucleosome remodeling > SWI/SNF chromatin remodeling complexes > plant-specific components > component DSSP-related
Identifier: 12.4.1.3.3
Parent bin: Chromatin organisation > nucleosome remodeling > SWI/SNF chromatin remodeling complexes > plant-specific components
